L-arginine biosynthesis in Enterococcus faecalis V583

Class: Amino-acid biosynthesis. Proteins placed by automatic annotation (unreviewed entries).

Sub-pathway: carbamoyl phosphate from bicarbonate
Step 1 of 1: carbamoyl-phosphate synthase (glutamine-hydrolyzing) (EC 6.3.5.5). Genes: pyraA (EF_1717, Q834E1)
  hydrogencarbonate + L-glutamine + 2 ATP + H2O = carbamoyl phosphate + L-glutamate + 2 ADP + phosphate + 2 H(+) [RHEA:18633]
  L-glutamine + H2O = L-glutamate + NH4(+) [RHEA:15889]

Not placed at a step:
Other members. Genes: argR (EF_0103, H7C7A4), argR (EF_0983, Q836W2), argR (EF_0102, Q839Q6)
